A KEGG organism pathway
Organism: Rhodovulum sulfidophilum (Prokaryotes > Bacteria > Alphaproteobacteria > Rhodovulum)
Projected from a reference pathway through KEGG orthologs, so not all of it need apply to this organism.

## Genes
  NHU_03408: endonuclease III [K10773; EC 3.2.2.-, 4.2.99.18]
  mutY (NHU_00088): A/G-specific adenine glycosylase [K03575; EC 3.2.2.31]
  NHU_03602: formamidopyrimidine-DNA glycosylase [K10563; EC 3.2.2.23, 4.2.99.18]
  NHU_01451: DNA-glycosylase family protein [K01247; EC 3.2.2.21]
  tag (NHU_02820): DNA-3-methyladenine glycosylase 1 [K01246; EC 3.2.2.20]
  mug (NHU_01003): uracil-DNA glycosylase family protein [K03649; EC 3.2.2.28]
  NHU_02849: uracil-DNA glycosylase [K21929; EC 3.2.2.27]
  NHU_01946: exodeoxyribonuclease III [K01142; EC 3.1.11.2]
  NHU_04278: exodeoxyribonuclease III [K01142; EC 3.1.11.2]
  polA (NHU_03401): DNA polymerase I [K02335; EC 2.7.7.7]
  recJ (NHU_00464): single-stranded-DNA-specific exonuclease RecJ [K07462; EC 3.1.-.-]
  NHU_02076: NAD-dependent DNA ligase [K01972; EC 6.5.1.2]

This pathway is Base excision repair - Rhodovulum sulfidophilum.
KEGG pathway rsu03410
Class: Genetic Information Processing > Replication and repair
